Polypeptide chain elongation in Crenobacter caeni

Class: Protein biosynthesis. Proteins placed by automatic annotation (unreviewed entries).

Other members. Genes: efp (GZH52_09800, A0A6B2KSK1)
